A KEGG organism pathway
Organism: Gordonia hongkongensis (Prokaryotes > Bacteria > Actinomycetota > Gordonia)
Derived from the reference map by orthology, which does not show that the pathway is active here.

## Reactions
  UDP-N-acetyl-alpha-D-glucosamine => UDP-N-acetyl-3-(1-carboxyvinyl)-D-glucosamine. Phosphoenolpyruvate + UDP-N-acetyl-alpha-D-glucosamine <=> UDP-N-acetyl-3-(1-carboxyvinyl)-D-glucosamine + Orthophosphate (R00660, EC 2.5.1.7). Catalysed by UDP-N-acetylglucosamine 1-carboxyvinyltransferase: murA (MVF96_09450).
  UDP-N-acetyl-3-(1-carboxyvinyl)-D-glucosamine => UDP-N-acetylmuramate. UDP-N-acetylmuramate + NAD+ <=> UDP-N-acetyl-3-(1-carboxyvinyl)-D-glucosamine + NADH + H+ (R03191, EC 1.3.1.98). Catalysed by UDP-N-acetylmuramate dehydrogenase: MVF96_03675.
  UDP-N-acetylmuramate => UDP-N-acetylmuramoyl-L-alanine. ATP + UDP-N-acetylmuramate + L-Alanine <=> ADP + Orthophosphate + UDP-N-acetylmuramoyl-L-alanine (R03193, EC 6.3.2.8). Catalysed by UDP-N-acetylmuramate--alanine ligase: murC (MVF96_14925).
  UDP-N-acetylmuramoyl-L-alanine => UDP-N-acetylmuramoyl-L-alanyl-D-glutamate. ATP + UDP-N-acetylmuramoyl-L-alanine + D-Glutamate <=> ADP + Orthophosphate + UDP-N-acetylmuramoyl-L-alanyl-D-glutamate (R02783, EC 6.3.2.9). Catalysed by UDP-N-acetylmuramoylalanine--D-glutamate ligase: murD (MVF96_14940).
  UDP-N-acetylmuramoyl-L-alanyl-gamma-D-glutamyl-L-lysine + D-Alanyl-D-alanine => UDPMurNAc(oyl-L-Ala-D-gamma-Glu-L-Lys-D-Ala-D-Ala). ATP + UDP-N-acetylmuramoyl-L-alanyl-gamma-D-glutamyl-L-lysine + D-Alanyl-D-alanine <=> ADP + Orthophosphate + UDPMurNAc(oyl-L-Ala-D-gamma-Glu-L-Lys-D-Ala-D-Ala) (R04573, EC 6.3.2.10). Catalysed by UDP-N-acetylmuramoyl-tripeptide--D-alanyl-D-alanine ligase: MVF96_02180.
  UDPMurNAc(oyl-L-Ala-D-gamma-Glu-L-Lys-D-Ala-D-Ala) + di-trans,poly-cis-Undecaprenyl phosphate => MurAc(oyl-L-Ala-D-gamma-Glu-L-Lys-D-Ala-D-Ala)-diphospho-undecaprenol. UDPMurNAc(oyl-L-Ala-D-gamma-Glu-L-Lys-D-Ala-D-Ala) + di-trans,poly-cis-Undecaprenyl phosphate <=> UMP + MurAc(oyl-L-Ala-D-gamma-Glu-L-Lys-D-Ala-D-Ala)-diphospho-undecaprenol (R05629, EC 2.7.8.13). Catalysed by phospho-N-acetylmuramoyl-pentapeptide-transferase: mraY (MVF96_14945).
  MurAc(oyl-L-Ala-D-gamma-Glu-L-Lys-D-Ala-D-Ala)-diphospho-undecaprenol => Undecaprenyl-diphospho-N-acetylmuramoyl-(N-acetylglucosamine)-L-alanyl-gamma-D-glutamyl-L-lysyl-D-alanyl-D-alanine. MurAc(oyl-L-Ala-D-gamma-Glu-L-Lys-D-Ala-D-Ala)-diphospho-undecaprenol + UDP-N-acetyl-alpha-D-glucosamine <=> Undecaprenyl-diphospho-N-acetylmuramoyl-(N-acetylglucosamine)-L-alanyl-gamma-D-glutamyl-L-lysyl-D-alanyl-D-alanine + UDP (R05662, EC 2.4.1.227). Catalysed by UDP-N-acetylglucosamine--N-acetylmuramyl-(pentapeptide) pyrophosphoryl-undecaprenol N-acetylglucosamine transferase: murG (MVF96_14930).
  Undecaprenyl-diphospho-N-acetylmuramoyl-(N-acetylglucosamine)-L-alanyl-gamma-D-glutamyl-L-lysyl-D-alanyl-D-alanine => Undecaprenyl-diphospho-N-acetylmuramoyl-(N-acetylglucosamine)-L-alanyl-D-isoglutaminyl-L-lysyl-D-alanyl-D-alanine. ATP + Undecaprenyl-diphospho-N-acetylmuramoyl-(N-acetylglucosamine)-L-alanyl-gamma-D-glutamyl-L-lysyl-D-alanyl-D-alanine + Ammonia <=> ADP + Orthophosphate + Undecaprenyl-diphospho-N-acetylmuramoyl-(N-acetylglucosamine)-L-alanyl-D-isoglutaminyl-L-lysyl-D-alanyl-D-alanine (R05030, EC 6.3.5.13). Catalysed by lipid II isoglutaminyl synthase (glutamine-hydrolysing): MVF96_02340; lipid II isoglutaminyl synthase (glutamine-hydrolysing): MVF96_02345.
  UDP-N-acetylmuramoyl-L-alanyl-D-glutamate => UDP-N-acetylmuramoyl-L-alanyl-gamma-D-glutamyl-meso-2,6-diaminopimelate. ATP + UDP-N-acetylmuramoyl-L-alanyl-D-glutamate + meso-2,6-Diaminoheptanedioate <=> ADP + Orthophosphate + UDP-N-acetylmuramoyl-L-alanyl-gamma-D-glutamyl-meso-2,6-diaminopimelate (R02788, EC 6.3.2.13). Catalysed by UDP-N-acetylmuramoyl-L-alanyl-D-glutamate--2,6-diaminopimelate ligase: MVF96_14955, MVF96_20160.
  UDP-N-acetylmuramoyl-L-alanyl-gamma-D-glutamyl-meso-2,6-diaminopimelate + D-Alanyl-D-alanine => UDP-N-acetylmuramoyl-L-alanyl-D-glutamyl-6-carboxy-L-lysyl-D-alanyl-D-alanine. ATP + UDP-N-acetylmuramoyl-L-alanyl-gamma-D-glutamyl-meso-2,6-diaminopimelate + D-Alanyl-D-alanine <=> ADP + Orthophosphate + UDP-N-acetylmuramoyl-L-alanyl-D-glutamyl-6-carboxy-L-lysyl-D-alanyl-D-alanine (R04617, EC 6.3.2.10). Catalysed by UDP-N-acetylmuramoyl-tripeptide--D-alanyl-D-alanine ligase: MVF96_02180.
  UDP-N-acetylmuramoyl-L-alanyl-D-glutamyl-6-carboxy-L-lysyl-D-alanyl-D-alanine + di-trans,poly-cis-Undecaprenyl phosphate => Undecaprenyl-diphospho-N-acetylmuramoyl-L-alanyl-D-glutamyl-meso-2,6-diaminopimeloyl-D-alanyl-D-alanine. UDP-N-acetylmuramoyl-L-alanyl-D-glutamyl-6-carboxy-L-lysyl-D-alanyl-D-alanine + di-trans,poly-cis-Undecaprenyl phosphate <=> UMP + Undecaprenyl-diphospho-N-acetylmuramoyl-L-alanyl-D-glutamyl-meso-2,6-diaminopimeloyl-D-alanyl-D-alanine (R05630, EC 2.7.8.13). Catalysed by phospho-N-acetylmuramoyl-pentapeptide-transferase: mraY.
  Undecaprenyl-diphospho-N-acetylmuramoyl-L-alanyl-D-glutamyl-meso-2,6-diaminopimeloyl-D-alanyl-D-alanine => Undecaprenyl-diphospho-N-acetylmuramoyl-(N-acetylglucosamine)-L-alanyl-D-glutamyl-meso-2,6-diaminopimeloyl-D-alanyl-D-alanine. Undecaprenyl-diphospho-N-acetylmuramoyl-L-alanyl-D-glutamyl-meso-2,6-diaminopimeloyl-D-alanyl-D-alanine + UDP-N-acetyl-alpha-D-glucosamine <=> Undecaprenyl-diphospho-N-acetylmuramoyl-(N-acetylglucosamine)-L-alanyl-D-glutamyl-meso-2,6-diaminopimeloyl-D-alanyl-D-alanine + UDP (R05032, EC 2.4.1.227). Catalysed by UDP-N-acetylglucosamine--N-acetylmuramyl-(pentapeptide) pyrophosphoryl-undecaprenol N-acetylglucosamine transferase: murG.
  UDP-N-acetyl-3-(1-carboxyvinyl)-D-glucosamine => UDP-N-acetylmuramate. UDP-N-acetylmuramate + NADP+ <=> UDP-N-acetyl-3-(1-carboxyvinyl)-D-glucosamine + NADPH + H+ (R03192, EC 1.3.1.98). Catalysed by UDP-N-acetylmuramate dehydrogenase: MVF96_03675.
  D-Alanine <=> D-Alanyl-D-alanine. ATP + 2 D-Alanine <=> ADP + Orthophosphate + D-Alanyl-D-alanine (R01150, EC 6.3.2.4). Catalysed by D-alanine-D-alanine ligase: MVF96_02175.
  di-trans,poly-cis-Undecaprenyl diphosphate => di-trans,poly-cis-Undecaprenyl phosphate. di-trans,poly-cis-Undecaprenyl diphosphate + H2O <=> di-trans,poly-cis-Undecaprenyl phosphate + Orthophosphate (R05627, EC 3.6.1.27). Catalysed by undecaprenyl-diphosphatase: MVF96_11920.

## Other genes on the map
  MVF96_00180: FtsW/RodA/SpoVE family cell cycle protein [K03588; EC 2.4.99.28]
  ftsW (MVF96_14935): putative lipid II flippase FtsW [K03588; EC 2.4.99.28]
  MVF96_14960: penicillin-binding protein 2 [K03587; EC 3.4.16.4]
  MVF96_00175: penicillin-binding protein 2 [K05364]
  MVF96_08520: serine hydrolase [K07258; EC 3.4.16.4]
  dacB (MVF96_19640): D-alanyl-D-alanine carboxypeptidase/D-alanyl-D-alanine-endopeptidase [K07259; EC 3.4.16.4, 3.4.21.-]
  MVF96_12485: M15 family metallopeptidase [K07260; EC 3.4.17.14]

The pathway described above: Peptidoglycan biosynthesis - Gordonia hongkongensis
KEGG pathway ghn00550
Class: Metabolism > Glycan biosynthesis and metabolism
